Organism: Acetobacter pasteurianus NBRC 3278. Proteins placed by automatic annotation (unreviewed entries).

Sub-pathway: L-leucine from 3-methyl-2-oxobutanoate
Step 1 of 4: 2-isopropylmalate synthase (EC 2.3.3.13). Genes: leuA (NBRC3278_0088, A0A401WZK1)
  3-methyl-2-oxobutanoate + acetyl-CoA + H2O = (2S)-2-isopropylmalate + CoA + H(+) [RHEA:21524]
Step 2 of 4: 3-isopropylmalate dehydratase (EC 4.2.1.33). Genes: leuC (NBRC3278_1615, A0A401X3V1), leuD (NBRC3278_1614, A0A401X3W5)
  (2R,3S)-3-isopropylmalate = (2S)-2-isopropylmalate [RHEA:32287]
Step 3 of 4: 3-isopropylmalate dehydrogenase (EC 1.1.1.85). Genes: leuB (NBRC3278_1613, A0A401X3V3)
  (2R,3S)-3-isopropylmalate + NAD(+) = 4-methyl-2-oxopentanoate + CO2 + NADH [RHEA:32271]
Step 4 of 4: branched-chain-amino-acid transaminase (EC 2.6.1.42). Genes: ilvE (NBRC3278_1998, A0A401X4S3)
  L-leucine + 2-oxoglutarate = 4-methyl-2-oxopentanoate + L-glutamate [RHEA:18321]
  L-valine + 2-oxoglutarate = 3-methyl-2-oxobutanoate + L-glutamate [RHEA:24813]
  L-isoleucine + 2-oxoglutarate = (S)-3-methyl-2-oxopentanoate + L-glutamate [RHEA:24801]

Pathway: L-leucine biosynthesis (amino-acid biosynthesis) in Acetobacter pasteurianus NBRC 3278.
